Organism: Ceratophyllum demersum
Source: MapMan bin assignment (PLAZA 5.0)

Polynucleotide phosphorylase (5):
CDE05G1018, CDE05G1403, CDE05G1995, CDE06G2728, CDE07G0416

Exoribonuclease (2):
CDE04G1833, CDE07G0172

Endoribonuclease (1):
CDE02G2282

Exo-/endoribonuclease (2):
CDE07G0382, CDE04G0888

Endoribonuclease (3):
CDE08G1278 CDE05G0245 CDE02G1117

Exoribonuclease (1):
CDE08G0827

Endoribonuclease (1):
CDE06G0040

Endoribonuclease (2):
CDE02G1264, CDE09G0966

MapMan bin: RNA processing > organelle machinery > ribonuclease activities
Identifier: 16.11.1
Parent bin: RNA processing > organelle machinery
Child terms with annotated genes: RNA processing > organelle machinery > ribonuclease activities > polynucleotide phosphorylase (PNP) (5); RNA processing > organelle machinery > ribonuclease activities > exoribonuclease (RNase R) (2); RNA processing > organelle machinery > ribonuclease activities > endoribonuclease (RNase E) (1); RNA processing > organelle machinery > ribonuclease activities > exo-/endoribonuclease (RNase J) (2); RNA processing > organelle machinery > ribonuclease activities > endoribonuclease (CSP41) (3); RNA processing > organelle machinery > ribonuclease activities > exoribonuclease (ERIL) (1); RNA processing > organelle machinery > ribonuclease activities > endoribonuclease (RNC3/4) (1); RNA processing > organelle machinery > ribonuclease activities > endoribonuclease (YbeY) (2)
